Path2Models BMID000000141085: D-Glutamine and D-glutamate metabolism
Organism: Emericella nidulans (strain FGSC A4 / ATCC 38163 / CBS 112.46 / NRRL 194 / M139)
3 reactions and 6 genes.
The model assigns no subsystems; reactions are grouped by the KEGG pathway of their KEGG reaction, so a group may be only a fragment of its pathway. Arrows are two-way because the pipeline did not curate directions.

1. L-Glutamine amidohydrolase (MNXR32746_i), EC 1.4.1.13, 1.4.7.1, 3.5.1.2, 3.5.1.38, 4.3.3.6, 6.3.5.4, 6.3.5.5
   H2O + L-glutamine zwitterion <-> NH4(+) + L-glutamate  (intracellular)
   Genes: AN4159_2 or AN6654_2

2. L-glutamate:NAD+ oxidoreductase (deaminating) (MNXR32818_i), EC 1.4.1.2, 1.4.1.3, 1.4.1.4
   H2O + NAD(+) + L-glutamate <-> H(+) + NADH(2-) + NH4(+) + 2-oxoglutarate  (intracellular)
   Genes: AN7451_2 or AN4376_2 or AN5134_2 or AN8709_2

3. L-Glutamate:NADP+ oxidoreductase (deaminating) (MNXR33333_i), EC 1.4.1.13, 1.4.1.2, 1.4.1.3, 1.4.1.4
   H2O + NADP(+) + L-glutamate <-> H(+) + NH4(+) + 2-oxoglutarate + NADPH  (intracellular)
   Genes: AN4376_2 or AN5134_2 or AN7451_2 or AN8709_2

Genes: AN7451_2, AN4376_2, AN5134_2, AN8709_2, AN4159_2, AN6654_2